One subsystem of AGORA2 Lachnospiraceae nov ERR1022308, a genome-scale metabolic model of Lachnospiraceae nov ERR1022308, version 2.01: 87 reactions and 10 genes.
Reactions are grouped by the subsystem they have in other AGORA2 strains.

- proton + Malonyl-[acyl-carrier protein] + Octanoyl-ACP (n-C8:0ACP) => 3-Oxodecanoyl-[acyl-carrier protein] + acyl carrier protein + Carbon dioxide in the cytoplasm. 3-oxoacyl-[acyl-carrier-protein] synthase (n-C10:0) (EC 2.3.1.41), encoded by ERR1022308.contigs.RAST.CDS.1034 and ERR1022308.contigs.RAST.CDS.1029. MetaNetX MNXR81380.
- 3-Oxodecanoyl-[acyl-carrier protein] + proton + Nicotinamide adenine dinucleotide phosphate - reduced <=> (R)-3-Hydroxydecanoyl-[acyl-carrier protein] + Nicotinamide adenine dinucleotide phosphate in the cytoplasm. 3-oxoacyl-[acyl-carrier-protein] reductase (n-C10:0) (EC 1.1.1.100), encoded by ERR1022308.contigs.RAST.CDS.4798 or ERR1022308.contigs.RAST.CDS.4895 or ERR1022308.contigs.RAST.CDS.3387 or ERR1022308.contigs.RAST.CDS.1030 or ERR1022308.contigs.RAST.CDS.3419 or ERR1022308.contigs.RAST.CDS.5275 or ERR1022308.contigs.RAST.CDS.4922. MetaNetX MNXR68183.
- 10-methyl-undecanoyl-ACP + proton + Malonyl-[acyl-carrier protein] => 12-methyl-3-oxo-tridecanoyl-ACP + acyl carrier protein + Carbon dioxide in the cytoplasm. 10-methyl-undecanoyl-ACPmalonyl-[acyl-carrier-protein] C-acyltransferase (decarboxylating) (EC 2.3.1.41), encoded by ERR1022308.contigs.RAST.CDS.1029 and ERR1022308.contigs.RAST.CDS.1034. MetaNetX MNXR47572.
- 12-methyl-3-oxo-tridecanoyl-ACP + proton + Nicotinamide adenine dinucleotide phosphate - reduced <=> 12-methyl-3-hydroxy-tridecanoyl-ACP + Nicotinamide adenine dinucleotide phosphate in the cytoplasm. 12-methyl-3-oxo-tridecanoyl-ACPNADP+ oxidoreductase (EC 1.1.1.100), encoded by ERR1022308.contigs.RAST.CDS.3419 or ERR1022308.contigs.RAST.CDS.5275 or ERR1022308.contigs.RAST.CDS.4922 or ERR1022308.contigs.RAST.CDS.3387 or ERR1022308.contigs.RAST.CDS.1030 or ERR1022308.contigs.RAST.CDS.4895 or ERR1022308.contigs.RAST.CDS.4798. MetaNetX MNXR27700.
- Decanoyl-ACP (n-C10:0ACP) + proton + Malonyl-[acyl-carrier protein] => 3-Oxododecanoyl-[acyl-carrier protein] + acyl carrier protein + Carbon dioxide in the cytoplasm. 3-oxoacyl-[acyl-carrier-protein] synthase (n-C12:0) (EC 2.3.1.41), encoded by ERR1022308.contigs.RAST.CDS.1029 and ERR1022308.contigs.RAST.CDS.1034. MetaNetX MNXR81381.
- 3-Oxododecanoyl-[acyl-carrier protein] + proton + Nicotinamide adenine dinucleotide phosphate - reduced <=> (R)-3-Hydroxydodecanoyl-[acyl-carrier protein] + Nicotinamide adenine dinucleotide phosphate in the cytoplasm. 3-oxoacyl-[acyl-carrier-protein] reductase (n-C12:0) (EC 1.1.1.100), encoded by ERR1022308.contigs.RAST.CDS.4798 or ERR1022308.contigs.RAST.CDS.4895 or ERR1022308.contigs.RAST.CDS.1030 or ERR1022308.contigs.RAST.CDS.3387 or ERR1022308.contigs.RAST.CDS.3419 or ERR1022308.contigs.RAST.CDS.5275 or ERR1022308.contigs.RAST.CDS.4922. MetaNetX MNXR68184.
- 12-methyl-tridecanoyl-ACP + proton + Malonyl-[acyl-carrier protein] => 14-methyl-3-oxo-pentadecanoyl-ACP + acyl carrier protein + Carbon dioxide in the cytoplasm. 12-methyl-tridecanoyl-ACPmalonyl-[acyl-carrier-protein] C-acyltransferase (decarboxylating) (EC 2.3.1.41), encoded by ERR1022308.contigs.RAST.CDS.1034 and ERR1022308.contigs.RAST.CDS.1029. MetaNetX MNXR47573.
- 14-methyl-3-oxo-pentadecanoyl-ACP + proton + Nicotinamide adenine dinucleotide phosphate - reduced <=> 14-methyl-3-hydroxy-pentadecanoyl-ACP + Nicotinamide adenine dinucleotide phosphate in the cytoplasm. 14-methyl-3-oxo-pentadecanoyl-ACPNADP+ oxidoreductase (EC 1.1.1.100), encoded by ERR1022308.contigs.RAST.CDS.4798 or ERR1022308.contigs.RAST.CDS.4895 or ERR1022308.contigs.RAST.CDS.3387 or ERR1022308.contigs.RAST.CDS.1030 or ERR1022308.contigs.RAST.CDS.5275 or ERR1022308.contigs.RAST.CDS.4922 or ERR1022308.contigs.RAST.CDS.3419. MetaNetX MNXR27704.
- Dodecanoyl-ACP (n-C12:0ACP) + proton + Malonyl-[acyl-carrier protein] => 3-Oxotetradecanoyl-[acyl-carrier protein] + acyl carrier protein + Carbon dioxide in the cytoplasm. 3-oxoacyl-[acyl-carrier-protein] synthase (n-C14:0) (EC 2.3.1.41), encoded by ERR1022308.contigs.RAST.CDS.1034 and ERR1022308.contigs.RAST.CDS.1029. MetaNetX MNXR81382.
- 3-Oxotetradecanoyl-[acyl-carrier protein] + proton + Nicotinamide adenine dinucleotide phosphate - reduced <=> (R)-3-Hydroxytetradecanoyl-[acyl-carrier protein] + Nicotinamide adenine dinucleotide phosphate in the cytoplasm. 3-oxoacyl-[acyl-carrier-protein] reductase (n-C14:0) (EC 1.1.1.100), encoded by ERR1022308.contigs.RAST.CDS.4895 or ERR1022308.contigs.RAST.CDS.4798 or ERR1022308.contigs.RAST.CDS.3419 or ERR1022308.contigs.RAST.CDS.5275 or ERR1022308.contigs.RAST.CDS.4922 or ERR1022308.contigs.RAST.CDS.3387 or ERR1022308.contigs.RAST.CDS.1030. MetaNetX MNXR68185.
- proton + Malonyl-[acyl-carrier protein] + Myristoyl-ACP (n-C14:0ACP) => 3-Oxohexadecanoyl-[acyl-carrier protein] + acyl carrier protein + Carbon dioxide in the cytoplasm. 3-oxoacyl-[acyl-carrier-protein] synthase (n-C16:0) (EC 2.3.1.41), encoded by ERR1022308.contigs.RAST.CDS.1034 and ERR1022308.contigs.RAST.CDS.1029. MetaNetX MNXR81383.
- 3-Oxohexadecanoyl-[acyl-carrier protein] + proton + Nicotinamide adenine dinucleotide phosphate - reduced <=> R-3-hydroxypalmitoyl-[acyl-carrier protein] + Nicotinamide adenine dinucleotide phosphate in the cytoplasm. 3-oxoacyl-[acyl-carrier-protein] reductase (n-C16:0) (EC 1.1.1.100), encoded by ERR1022308.contigs.RAST.CDS.4895 or ERR1022308.contigs.RAST.CDS.4798 or ERR1022308.contigs.RAST.CDS.3419 or ERR1022308.contigs.RAST.CDS.5275 or ERR1022308.contigs.RAST.CDS.4922 or ERR1022308.contigs.RAST.CDS.3387 or ERR1022308.contigs.RAST.CDS.1030. MetaNetX MNXR68186.
- proton + Malonyl-[acyl-carrier protein] + Palmitoyl-ACP (n-C16:0ACP) => 3-Oxooctadecanoyl-[acyl-carrier protein] + acyl carrier protein + Carbon dioxide in the cytoplasm. 3-oxoacyl-[acyl-carrier-protein] synthase (n-C18:0) (EC 2.3.1.41), encoded by ERR1022308.contigs.RAST.CDS.1029 and ERR1022308.contigs.RAST.CDS.1034. MetaNetX MNXR79893.
- 3-Oxooctadecanoyl-[acyl-carrier protein] + proton + Nicotinamide adenine dinucleotide phosphate - reduced <=> (R)-3-Hydroxyoctadecanoyl-[acyl-carrier protein] + Nicotinamide adenine dinucleotide phosphate in the cytoplasm. 3-oxoacyl-[acyl-carrier-protein] reductase (n-C18:0) (EC 1.1.1.100), encoded by ERR1022308.contigs.RAST.CDS.5275 or ERR1022308.contigs.RAST.CDS.4922 or ERR1022308.contigs.RAST.CDS.3419 or ERR1022308.contigs.RAST.CDS.3387 or ERR1022308.contigs.RAST.CDS.1030 or ERR1022308.contigs.RAST.CDS.4895 or ERR1022308.contigs.RAST.CDS.4798. MetaNetX MNXR27735.
- 2-methylpropionyl-ACP,isobutyryl-ACP + proton + Malonyl-[acyl-carrier protein] => 4-methyl-3-oxo-pentanoyl-ACP + acyl carrier protein + Carbon dioxide in the cytoplasm. 2-methylpropionyl-ACPmalonyl-[acyl-carrier-protein] C-acyltransferase (decarboxylating) (EC 2.3.1.41), encoded by ERR1022308.contigs.RAST.CDS.1034 and ERR1022308.contigs.RAST.CDS.1029. MetaNetX MNXR47568.
- 4-methyl-3-oxo-pentanoyl-ACP + proton + Nicotinamide adenine dinucleotide phosphate - reduced <=> 4-methyl-3-hydroxy-pentanoyl-ACP + Nicotinamide adenine dinucleotide phosphate in the cytoplasm. 4-methyl-3-oxo-pentanoyl-ACPNADP+ oxidoreductase (EC 1.1.1.100), encoded by ERR1022308.contigs.RAST.CDS.3387 or ERR1022308.contigs.RAST.CDS.1030 or ERR1022308.contigs.RAST.CDS.4922 or ERR1022308.contigs.RAST.CDS.5275 or ERR1022308.contigs.RAST.CDS.3419 or ERR1022308.contigs.RAST.CDS.4798 or ERR1022308.contigs.RAST.CDS.4895. MetaNetX MNXR27684.
- 3-methylbutanoyl-ACP,isovaleryl-ACP + proton + Malonyl-[acyl-carrier protein] => 5-methyl-3-oxo-hexanoyl-ACP + acyl carrier protein + Carbon dioxide in the cytoplasm. 3-methylbutanoyl-ACPmalonyl-[acyl-carrier-protein] C-acyltransferase (decarboxylating) (EC 2.3.1.41), encoded by ERR1022308.contigs.RAST.CDS.1029 and ERR1022308.contigs.RAST.CDS.1034. MetaNetX MNXR47561.
- 5-methyl-3-oxo-hexanoyl-ACP + proton + Nicotinamide adenine dinucleotide phosphate - reduced <=> 5-methyl-3-hydroxy-hexanoyl-ACP + Nicotinamide adenine dinucleotide phosphate in the cytoplasm. 5-methyl-3-oxo-hexanoyl-ACPNADP+ oxidoreductase (EC 1.1.1.100), encoded by ERR1022308.contigs.RAST.CDS.4895 or ERR1022308.contigs.RAST.CDS.4798 or ERR1022308.contigs.RAST.CDS.3419 or ERR1022308.contigs.RAST.CDS.5275 or ERR1022308.contigs.RAST.CDS.4922 or ERR1022308.contigs.RAST.CDS.1030 or ERR1022308.contigs.RAST.CDS.3387. MetaNetX MNXR27659.
- 5-methyl-3-hydroxy-hexanoyl-ACP => 5-methyl-trans-hex-2-enoyl-ACP + Water in the cytoplasm. 5-methyl-3-hydroxy-hexanoyl-ACP hydro-lyase (EC 4.2.1.59), no gene assigned. MetaNetX MNXR27660.
- 5-methyl-trans-hex-2-enoyl-ACP + proton + Nicotinamide adenine dinucleotide phosphate - reduced => 5-methyl-hexanoyl-ACP + Nicotinamide adenine dinucleotide phosphate in the cytoplasm. 5mthex2eACP[c][e]:nad[c]P+ oxidoreductase (A-specific) (EC 1.3.1.10), no gene assigned. MetaNetX MNXR27661.
- 5-methyl-hexanoyl-ACP + proton + Malonyl-[acyl-carrier protein] => 7-methyl-3-oxo-octanoyl-ACP + acyl carrier protein + Carbon dioxide in the cytoplasm. 5-methyl-hexanoyl-ACPmalonyl-[acyl-carrier-protein] C-acyltransferase (decarboxylating) (EC 2.3.1.41), encoded by ERR1022308.contigs.RAST.CDS.1029 and ERR1022308.contigs.RAST.CDS.1034. MetaNetX MNXR47562.
- 7-methyl-3-oxo-octanoyl-ACP + proton + Nicotinamide adenine dinucleotide phosphate - reduced <=> 7-methyl-3-hydroxy-octanoyl-ACP + Nicotinamide adenine dinucleotide phosphate in the cytoplasm. 7-methyl-3-oxo-octanoyl-ACPNADP+ oxidoreductase (EC 1.1.1.100), encoded by ERR1022308.contigs.RAST.CDS.4895 or ERR1022308.contigs.RAST.CDS.4798 or ERR1022308.contigs.RAST.CDS.5275 or ERR1022308.contigs.RAST.CDS.4922 or ERR1022308.contigs.RAST.CDS.3419 or ERR1022308.contigs.RAST.CDS.1030 or ERR1022308.contigs.RAST.CDS.3387. MetaNetX MNXR27663.
- 7-methyl-3-hydroxy-octanoyl-ACP => 7-methyl-trans-oct-2-enoyl-ACP + Water in the cytoplasm. 7-methyl-3-hydroxy-octanoyl-ACP hydro-lyase (EC 4.2.1.59), no gene assigned. MetaNetX MNXR27664.
- 7-methyl-trans-oct-2-enoyl-ACP + proton + Nicotinamide adenine dinucleotide phosphate - reduced => 7-methyl-octanoyl-ACP + Nicotinamide adenine dinucleotide phosphate in the cytoplasm. 7mtoct2eACP[c][e]:nad[c]P+ oxidoreductase (A-specific) (EC 1.3.1.10), no gene assigned. MetaNetX MNXR27665.
- 7-methyl-octanoyl-ACP + proton + Malonyl-[acyl-carrier protein] => 9-methyl-3-oxo-decanoyl-ACP + acyl carrier protein + Carbon dioxide in the cytoplasm. 7-methyl-octanoyl-ACPmalonyl-[acyl-carrier-protein] C-acyltransferase (decarboxylating) (EC 2.3.1.41), encoded by ERR1022308.contigs.RAST.CDS.1034 and ERR1022308.contigs.RAST.CDS.1029. MetaNetX MNXR47563.
- 9-methyl-3-oxo-decanoyl-ACP + proton + Nicotinamide adenine dinucleotide phosphate - reduced <=> 9-methyl-3-hydroxy-decanoyl-ACP + Nicotinamide adenine dinucleotide phosphate in the cytoplasm. 9-methyl-3-oxo-decanoyl-ACPNADP+ oxidoreductase (EC 1.1.1.100), encoded by ERR1022308.contigs.RAST.CDS.4895 or ERR1022308.contigs.RAST.CDS.4798 or ERR1022308.contigs.RAST.CDS.3419 or ERR1022308.contigs.RAST.CDS.5275 or ERR1022308.contigs.RAST.CDS.4922 or ERR1022308.contigs.RAST.CDS.3387 or ERR1022308.contigs.RAST.CDS.1030. MetaNetX MNXR27667.
- 9-methyl-3-hydroxy-decanoyl-ACP => 9-methyl-trans-dec-2-enoyl-ACP + Water in the cytoplasm. 9-methyl-3-hydroxy-decanoyl-ACP hydro-lyase (EC 4.2.1.59), no gene assigned. MetaNetX MNXR27668.
- 9-methyl-trans-dec-2-enoyl-ACP + proton + Nicotinamide adenine dinucleotide - reduced => 9-methyl-decanoyl-ACP + Nicotinamide adenine dinucleotide in the cytoplasm. 9-methyl-trans-dec-2-enoyl-ACPNAD+ oxidoreductase (A-specific) (EC 1.3.1.9), no gene assigned. MetaNetX MNXR27715.
- 9-methyl-decanoyl-ACP + proton + Malonyl-[acyl-carrier protein] => 11-methyl-3-oxo-dodecanoyl-ACP + acyl carrier protein + Carbon dioxide in the cytoplasm. 9-methyl-decanoyl-ACPmalonyl-[acyl-carrier-protein] C-acyltransferase (decarboxylating) (EC 2.3.1.41), encoded by ERR1022308.contigs.RAST.CDS.1029 and ERR1022308.contigs.RAST.CDS.1034. MetaNetX MNXR47564.
- 11-methyl-3-oxo-dodecanoyl-ACP + proton + Nicotinamide adenine dinucleotide phosphate - reduced <=> 11-methyl-3-hydroxy-dodecanoyl-ACP + Nicotinamide adenine dinucleotide phosphate in the cytoplasm. 11-methyl-3-oxo-dodecanoyl-ACPNADP+ oxidoreductase (EC 1.1.1.100), encoded by ERR1022308.contigs.RAST.CDS.4798 or ERR1022308.contigs.RAST.CDS.4895 or ERR1022308.contigs.RAST.CDS.1030 or ERR1022308.contigs.RAST.CDS.3387 or ERR1022308.contigs.RAST.CDS.4922 or ERR1022308.contigs.RAST.CDS.5275 or ERR1022308.contigs.RAST.CDS.3419. MetaNetX MNXR27671.
- 11-methyl-3-hydroxy-dodecanoyl-ACP => 11-methyl-trans-dodec-2-enoyl-ACP + Water in the cytoplasm. 11-methyl-3-hydroxy-dodecanoyl-ACP hydro-lyase (EC 4.2.1.59), no gene assigned. MetaNetX MNXR27672.
- 11-methyl-trans-dodec-2-enoyl-ACP + proton + Nicotinamide adenine dinucleotide - reduced => 11-methyl-dodecanoyl-ACP + Nicotinamide adenine dinucleotide in the cytoplasm. 11-methyl-trans-dodec-2-enoyl-ACPNAD+ oxidoreductase (A-specific) (EC 1.3.1.9), no gene assigned. MetaNetX MNXR27716.
- 11-methyl-dodecanoyl-ACP + proton + Malonyl-[acyl-carrier protein] => 13-methyl-3-oxo-tetra-decanoyl-ACP + acyl carrier protein + Carbon dioxide in the cytoplasm. 11-methyl-dodecanoyl-ACPmalonyl-[acyl-carrier-protein] C-acyltransferase (decarboxylating) (EC 2.3.1.41), encoded by ERR1022308.contigs.RAST.CDS.1029 and ERR1022308.contigs.RAST.CDS.1034. MetaNetX MNXR47565.
- 13-methyl-3-oxo-tetra-decanoyl-ACP + proton + Nicotinamide adenine dinucleotide phosphate - reduced <=> 13-methyl-3-hydroxy-tetra-decanoyl-ACP + Nicotinamide adenine dinucleotide phosphate in the cytoplasm. 13-methyl-3-oxo-tetra-decanoyl-ACPNADP+ oxidoreductase (EC 1.1.1.100), encoded by ERR1022308.contigs.RAST.CDS.1030 or ERR1022308.contigs.RAST.CDS.3387 or ERR1022308.contigs.RAST.CDS.5275 or ERR1022308.contigs.RAST.CDS.3419 or ERR1022308.contigs.RAST.CDS.4922 or ERR1022308.contigs.RAST.CDS.4798 or ERR1022308.contigs.RAST.CDS.4895. MetaNetX MNXR27675.
- 13-methyl-3-hydroxy-tetra-decanoyl-ACP => 13-methyl-trans-tetra-dec-2-enoyl-ACP + Water in the cytoplasm. 13-methyl-3-hydroxy-tetra-decanoyl-ACP hydro-lyase (EC 4.2.1.59), no gene assigned. MetaNetX MNXR27676.
- 13-methyl-trans-tetra-dec-2-enoyl-ACP + proton + Nicotinamide adenine dinucleotide - reduced => 13-methyl-tetra-decanoyl-ACP + Nicotinamide adenine dinucleotide in the cytoplasm. 13-methyl-trans-tetra-dec-2-enoyl-ACPNAD+ oxidoreductase (A-specific) (EC 1.3.1.9), no gene assigned. MetaNetX MNXR27717.
- 13-methyl-tetra-decanoyl-ACP + proton + Malonyl-[acyl-carrier protein] => 15-methyl-3-oxo-hexa-decanoyl-ACP + acyl carrier protein + Carbon dioxide in the cytoplasm. 13-methyl-tetra-decanoyl-ACPmalonyl-[acyl-carrier-protein] C-acyltransferase (decarboxylating) (EC 2.3.1.41), encoded by ERR1022308.contigs.RAST.CDS.1029 and ERR1022308.contigs.RAST.CDS.1034. MetaNetX MNXR47566.
- 15-methyl-3-oxo-hexa-decanoyl-ACP + proton + Nicotinamide adenine dinucleotide phosphate - reduced <=> 15-methyl-3-hydroxy-hexa-decanoyl-ACP + Nicotinamide adenine dinucleotide phosphate in the cytoplasm. 15-methyl-3-oxo-hexa-decanoyl-ACPNADP+ oxidoreductase (EC 1.1.1.100), encoded by ERR1022308.contigs.RAST.CDS.4922 or ERR1022308.contigs.RAST.CDS.5275 or ERR1022308.contigs.RAST.CDS.3419 or ERR1022308.contigs.RAST.CDS.3387 or ERR1022308.contigs.RAST.CDS.1030 or ERR1022308.contigs.RAST.CDS.4895 or ERR1022308.contigs.RAST.CDS.4798. MetaNetX MNXR27679.
- 15-methyl-3-hydroxy-hexa-decanoyl-ACP => 15-methyl-trans-hexa-dec-2-enoyl-ACP + Water in the cytoplasm. 15-methyl-3-hydroxy-hexa-decanoyl-ACP hydro-lyase (EC 4.2.1.59), no gene assigned. MetaNetX MNXR27680.
- 15-methyl-trans-hexa-dec-2-enoyl-ACP + proton + Nicotinamide adenine dinucleotide phosphate - reduced => 15-methyl-hexa-decanoyl-ACP + Nicotinamide adenine dinucleotide phosphate in the cytoplasm. 15mtpalm2eACP[c][e]:nad[c]P+ oxidoreductase (A-specific) (EC 1.3.1.10), no gene assigned. MetaNetX MNXR27681.
- 2-methylbutanoyl-ACP,2-methylbutyryl-ACP + proton + Malonyl-[acyl-carrier protein] => 4-methyl-3-oxo-hexanoyl-ACP + acyl carrier protein + Carbon dioxide in the cytoplasm. 4-methyl-3-oxo-hexanoyl-ACPmalonyl-[acyl-carrier-protein] C-acyltransferase (decarboxylating) (EC 2.3.1.41), encoded by ERR1022308.contigs.RAST.CDS.1034 and ERR1022308.contigs.RAST.CDS.1029. MetaNetX MNXR47554.
- 4-methyl-3-oxo-hexanoyl-ACP + proton + Nicotinamide adenine dinucleotide phosphate - reduced <=> 4-methyl-3-hydroxy-hexanoyl-ACP + Nicotinamide adenine dinucleotide phosphate in the cytoplasm. 4-methyl-3-oxo-hexanoyl-ACPNADP+ oxidoreductase (EC 1.1.1.100), encoded by ERR1022308.contigs.RAST.CDS.4798 or ERR1022308.contigs.RAST.CDS.4895 or ERR1022308.contigs.RAST.CDS.3387 or ERR1022308.contigs.RAST.CDS.1030 or ERR1022308.contigs.RAST.CDS.3419 or ERR1022308.contigs.RAST.CDS.5275 or ERR1022308.contigs.RAST.CDS.4922. MetaNetX MNXR27634.
- 4-methyl-3-hydroxy-hexanoyl-ACP => 4-methyl-trans-hex-2-enoyl-ACP + Water in the cytoplasm. 4-methyl-3-hydroxy-hexanoyl-ACP hydro-lyase (EC 4.2.1.59), no gene assigned. MetaNetX MNXR27635.
- 4-methyl-trans-hex-2-enoyl-ACP + proton + Nicotinamide adenine dinucleotide phosphate - reduced => 4-methyl-hexanoyl-ACP + Nicotinamide adenine dinucleotide phosphate in the cytoplasm. 4mthex2eACP[c][e]:nad[c]P+ oxidoreductase (A-specific) (EC 1.3.1.10), no gene assigned. MetaNetX MNXR27636.
- 4-methyl-hexanoyl-ACP + proton + Malonyl-[acyl-carrier protein] => 6-methyl-3-oxo-octanoyl-ACP + acyl carrier protein + Carbon dioxide in the cytoplasm. 4-methyl-hexanoyl-ACPmalonyl-[acyl-carrier-protein] C-acyltransferase (decarboxylating) (EC 2.3.1.41), encoded by ERR1022308.contigs.RAST.CDS.1029 and ERR1022308.contigs.RAST.CDS.1034. MetaNetX MNXR47555.
- 6-methyl-3-oxo-octanoyl-ACP + proton + Nicotinamide adenine dinucleotide phosphate - reduced <=> 6-methyl-3-hydroxy-octanoyl-ACP + Nicotinamide adenine dinucleotide phosphate in the cytoplasm. 6-methyl-3-oxo-octanoyl-ACPNADP+ oxidoreductase (EC 1.1.1.100), encoded by ERR1022308.contigs.RAST.CDS.4895 or ERR1022308.contigs.RAST.CDS.4798 or ERR1022308.contigs.RAST.CDS.5275 or ERR1022308.contigs.RAST.CDS.4922 or ERR1022308.contigs.RAST.CDS.3419 or ERR1022308.contigs.RAST.CDS.3387 or ERR1022308.contigs.RAST.CDS.1030. MetaNetX MNXR27638.
- 6-methyl-3-hydroxy-octanoyl-ACP => 6-methyl-trans-oct-2-enoyl-ACP + Water in the cytoplasm. 6-methyl-3-hydroxy-octanoyl-ACP hydro-lyase (EC 4.2.1.59), no gene assigned. MetaNetX MNXR27639.
- 6-methyl-trans-oct-2-enoyl-ACP + proton + Nicotinamide adenine dinucleotide - reduced => 6-methyl-octanoyl-ACP + Nicotinamide adenine dinucleotide in the cytoplasm. 6-methyl-trans-oct-2-enoyl-ACPNAD+ oxidoreductase (A-specific) (EC 1.3.1.9), no gene assigned. MetaNetX MNXR27708.
- 6-methyl-octanoyl-ACP + proton + Malonyl-[acyl-carrier protein] => 8-methyl-3-oxo-decanoyl-ACP + acyl carrier protein + Carbon dioxide in the cytoplasm. 6-methyl-octanoyl-ACPmalonyl-[acyl-carrier-protein] C-acyltransferase (decarboxylating) (EC 2.3.1.41), encoded by ERR1022308.contigs.RAST.CDS.1034 and ERR1022308.contigs.RAST.CDS.1029. MetaNetX MNXR47556.
- 8-methyl-3-oxo-decanoyl-ACP + proton + Nicotinamide adenine dinucleotide phosphate - reduced <=> 8-methyl-3-hydroxy-decanoyl-ACP + Nicotinamide adenine dinucleotide phosphate in the cytoplasm. 8-methyl-3-oxo-decanoyl-ACPNADP+ oxidoreductase (EC 1.1.1.100), encoded by ERR1022308.contigs.RAST.CDS.1030 or ERR1022308.contigs.RAST.CDS.3387 or ERR1022308.contigs.RAST.CDS.5275 or ERR1022308.contigs.RAST.CDS.4922 or ERR1022308.contigs.RAST.CDS.3419 or ERR1022308.contigs.RAST.CDS.4798 or ERR1022308.contigs.RAST.CDS.4895. MetaNetX MNXR27642.
- 8-methyl-3-hydroxy-decanoyl-ACP => 8-methyl-trans-dec-2-enoyl-ACP + Water in the cytoplasm. 8-methyl-3-hydroxy-decanoyl-ACP hydro-lyase (EC 4.2.1.59), no gene assigned. MetaNetX MNXR27643.
- 8-methyl-trans-dec-2-enoyl-ACP + proton + Nicotinamide adenine dinucleotide - reduced => 8-methyl-decanoyl-ACP + Nicotinamide adenine dinucleotide in the cytoplasm. 8-methyl-trans-dec-2-enoyl-ACPNAD+ oxidoreductase (A-specific) (EC 1.3.1.9), no gene assigned. MetaNetX MNXR27709.
- 8-methyl-decanoyl-ACP + proton + Malonyl-[acyl-carrier protein] => 10-methyl-3-oxo-dodecanoyl-ACP + acyl carrier protein + Carbon dioxide in the cytoplasm. 8-methyl-decanoyl-ACPmalonyl-[acyl-carrier-protein] C-acyltransferase (decarboxylating) (EC 2.3.1.41), encoded by ERR1022308.contigs.RAST.CDS.1034 and ERR1022308.contigs.RAST.CDS.1029. MetaNetX MNXR47557.
- 10-methyl-3-oxo-dodecanoyl-ACP + proton + Nicotinamide adenine dinucleotide phosphate - reduced <=> 10-methyl-3-hydroxy-dodecanoyl-ACP + Nicotinamide adenine dinucleotide phosphate in the cytoplasm. 10-methyl-3-oxo-dodecanoyl-ACPNADP+ oxidoreductase (EC 1.1.1.100), encoded by ERR1022308.contigs.RAST.CDS.3419 or ERR1022308.contigs.RAST.CDS.5275 or ERR1022308.contigs.RAST.CDS.4922 or ERR1022308.contigs.RAST.CDS.3387 or ERR1022308.contigs.RAST.CDS.1030 or ERR1022308.contigs.RAST.CDS.4895 or ERR1022308.contigs.RAST.CDS.4798. MetaNetX MNXR27646.
- 10-methyl-3-hydroxy-dodecanoyl-ACP => 10-methyl-trans-dodec-2-enoyl-ACP + Water in the cytoplasm. 10-methyl-3-hydroxy-dodecanoyl-ACP hydro-lyase (EC 4.2.1.59), no gene assigned. MetaNetX MNXR27647.
- 10-methyl-trans-dodec-2-enoyl-ACP + proton + Nicotinamide adenine dinucleotide phosphate - reduced => 10-methyl-dodecanoyl-ACP + Nicotinamide adenine dinucleotide phosphate in the cytoplasm. 10mtddec2eACP[c][e]:nad[c]P+ oxidoreductase (A-specific) (EC 1.3.1.10), no gene assigned. MetaNetX MNXR27648.
- 10-methyl-dodecanoyl-ACP + proton + Malonyl-[acyl-carrier protein] => 12-methyl-3-oxo-tetra-decanoyl-ACP + acyl carrier protein + Carbon dioxide in the cytoplasm. 10-methyl-dodecanoyl-ACPmalonyl-[acyl-carrier-protein] C-acyltransferase (decarboxylating) (EC 2.3.1.41), encoded by ERR1022308.contigs.RAST.CDS.1034 and ERR1022308.contigs.RAST.CDS.1029. MetaNetX MNXR47558.
- 12-methyl-3-oxo-tetra-decanoyl-ACP + proton + Nicotinamide adenine dinucleotide phosphate - reduced <=> 12-methyl-3-hydroxy-tetra-decanoyl-ACP + Nicotinamide adenine dinucleotide phosphate in the cytoplasm. 12-methyl-3-oxo-tetra-decanoyl-ACPNADP+ oxidoreductase (EC 1.1.1.100), encoded by ERR1022308.contigs.RAST.CDS.1030 or ERR1022308.contigs.RAST.CDS.3387 or ERR1022308.contigs.RAST.CDS.3419 or ERR1022308.contigs.RAST.CDS.5275 or ERR1022308.contigs.RAST.CDS.4922 or ERR1022308.contigs.RAST.CDS.4798 or ERR1022308.contigs.RAST.CDS.4895. MetaNetX MNXR27650.
- 12-methyl-3-hydroxy-tetra-decanoyl-ACP => 12-methyl-trans-tetra-dec-2-enoyl-ACP + Water in the cytoplasm. 12-methyl-3-hydroxy-tetra-decanoyl-ACP hydro-lyase (EC 4.2.1.59), no gene assigned. MetaNetX MNXR27651.
- 12-methyl-trans-tetra-dec-2-enoyl-ACP + proton + Nicotinamide adenine dinucleotide - reduced => 12-methyl-tetra-decanoyl-ACP + Nicotinamide adenine dinucleotide in the cytoplasm. 12-methyl-trans-tetra-dec-2-enoyl-ACPNAD+ oxidoreductase (A-specific) (EC 1.3.1.9), no gene assigned. MetaNetX MNXR27711.
- 12-methyl-tetra-decanoyl-ACP + proton + Malonyl-[acyl-carrier protein] => 14-methyl-3-oxo-hexa-decanoyl-ACP + acyl carrier protein + Carbon dioxide in the cytoplasm. 12-methyl-tetra-decanoyl-ACPmalonyl-[acyl-carrier-protein] C-acyltransferase (decarboxylating) (EC 2.3.1.41), encoded by ERR1022308.contigs.RAST.CDS.1029 and ERR1022308.contigs.RAST.CDS.1034. MetaNetX MNXR47559.
- 14-methyl-3-oxo-hexa-decanoyl-ACP + proton + Nicotinamide adenine dinucleotide phosphate - reduced <=> 14-methyl-3-hydroxy-hexa-decanoyl-ACP + Nicotinamide adenine dinucleotide phosphate in the cytoplasm. 14-methyl-3-oxo-hexa-decanoyl-ACPNADP+ oxidoreductase (EC 1.1.1.100), encoded by ERR1022308.contigs.RAST.CDS.4895 or ERR1022308.contigs.RAST.CDS.4798 or ERR1022308.contigs.RAST.CDS.5275 or ERR1022308.contigs.RAST.CDS.3419 or ERR1022308.contigs.RAST.CDS.4922 or ERR1022308.contigs.RAST.CDS.1030 or ERR1022308.contigs.RAST.CDS.3387. MetaNetX MNXR27654.
- 14-methyl-3-hydroxy-hexa-decanoyl-ACP => 14-methyl-trans-hexa-dec-2-enoyl-ACP + Water in the cytoplasm. 14-methyl-3-hydroxy-hexa-decanoyl-ACP hydro-lyase (EC 4.2.1.59), no gene assigned. MetaNetX MNXR27655.
- 14-methyl-trans-hexa-dec-2-enoyl-ACP + proton + Nicotinamide adenine dinucleotide phosphate - reduced => 14-methyl-hexa-decanoyl-ACP + Nicotinamide adenine dinucleotide phosphate in the cytoplasm. 14mtpalm2eACP[c][e]:nad[c]P+ oxidoreductase (A-specific) (EC 1.3.1.10), no gene assigned. MetaNetX MNXR27656.
- 4-methyl-pentanoyl-ACP + proton + Malonyl-[acyl-carrier protein] => 6-methyl-3-oxo-heptanoyl-ACP + acyl carrier protein + Carbon dioxide in the cytoplasm. 4-methyl-pentanoyl-ACPmalonyl-[acyl-carrier-protein] C-acyltransferase (decarboxylating) (EC 2.3.1.41), encoded by ERR1022308.contigs.RAST.CDS.1029 and ERR1022308.contigs.RAST.CDS.1034. MetaNetX MNXR47569.
- 6-methyl-3-oxo-heptanoyl-ACP + proton + Nicotinamide adenine dinucleotide phosphate - reduced <=> 6-methyl-3-hydroxy-heptanoyl-ACP + Nicotinamide adenine dinucleotide phosphate in the cytoplasm. 6-methyl-3-oxo-heptanoyl-ACPNADP+ oxidoreductase (EC 1.1.1.100), encoded by ERR1022308.contigs.RAST.CDS.4895 or ERR1022308.contigs.RAST.CDS.4798 or ERR1022308.contigs.RAST.CDS.5275 or ERR1022308.contigs.RAST.CDS.3419 or ERR1022308.contigs.RAST.CDS.4922 or ERR1022308.contigs.RAST.CDS.1030 or ERR1022308.contigs.RAST.CDS.3387. MetaNetX MNXR27688.
- Butyryl-ACP (n-C4:0ACP) + proton + Malonyl-[acyl-carrier protein] => 3-Oxohexanoyl-[acyl-carrier protein] + acyl carrier protein + Carbon dioxide in the cytoplasm. 3-oxoacyl-[acyl-carrier-protein] synthase (n-C6:0) (EC 2.3.1.41), encoded by ERR1022308.contigs.RAST.CDS.1029 and ERR1022308.contigs.RAST.CDS.1034. MetaNetX MNXR81385.
- 3-Oxohexanoyl-[acyl-carrier protein] + proton + Nicotinamide adenine dinucleotide phosphate - reduced <=> (R)-3-Hydroxyhexanoyl-[acyl-carrier protein] + Nicotinamide adenine dinucleotide phosphate in the cytoplasm. 3-oxoacyl-[acyl-carrier-protein] reductase (n-C6:0) (EC 1.1.1.100), encoded by ERR1022308.contigs.RAST.CDS.3387 or ERR1022308.contigs.RAST.CDS.1030 or ERR1022308.contigs.RAST.CDS.5275 or ERR1022308.contigs.RAST.CDS.3419 or ERR1022308.contigs.RAST.CDS.4922 or ERR1022308.contigs.RAST.CDS.4798 or ERR1022308.contigs.RAST.CDS.4895. MetaNetX MNXR68190.
- 6-methyl-heptanoyl-ACP + proton + Malonyl-[acyl-carrier protein] => 8-methyl-3-oxo-nonanoyl-ACP + acyl carrier protein + Carbon dioxide in the cytoplasm. 6-methyl-heptanoyl-ACPmalonyl-[acyl-carrier-protein] C-acyltransferase (decarboxylating) (EC 2.3.1.41), encoded by ERR1022308.contigs.RAST.CDS.1034 and ERR1022308.contigs.RAST.CDS.1029. MetaNetX MNXR47570.
- 8-methyl-3-oxo-nonanoyl-ACP + proton + Nicotinamide adenine dinucleotide phosphate - reduced <=> 8-methyl-3-hydroxy-nonanoyl-ACP + Nicotinamide adenine dinucleotide phosphate in the cytoplasm. 8-methyl-3-oxo-nonanoyl-ACPNADP+ oxidoreductase (EC 1.1.1.100), encoded by ERR1022308.contigs.RAST.CDS.4895 or ERR1022308.contigs.RAST.CDS.4798 or ERR1022308.contigs.RAST.CDS.4922 or ERR1022308.contigs.RAST.CDS.5275 or ERR1022308.contigs.RAST.CDS.3419 or ERR1022308.contigs.RAST.CDS.3387 or ERR1022308.contigs.RAST.CDS.1030. MetaNetX MNXR27692.
- proton + Hexanoyl-ACP (n-C6:0ACP) + Malonyl-[acyl-carrier protein] => 3-Oxooctanoyl-[acyl-carrier protein] + acyl carrier protein + Carbon dioxide in the cytoplasm. 3-oxoacyl-[acyl-carrier-protein] synthase (n-C8:0) (EC 2.3.1.41), encoded by ERR1022308.contigs.RAST.CDS.1034 and ERR1022308.contigs.RAST.CDS.1029. MetaNetX MNXR81386.
- 3-Oxooctanoyl-[acyl-carrier protein] + proton + Nicotinamide adenine dinucleotide phosphate - reduced <=> (R)-3-Hydroxyoctanoyl-[acyl-carrier protein] + Nicotinamide adenine dinucleotide phosphate in the cytoplasm. 3-oxoacyl-[acyl-carrier-protein] reductase (n-C8:0) (EC 1.1.1.100), encoded by ERR1022308.contigs.RAST.CDS.4798 or ERR1022308.contigs.RAST.CDS.4895 or ERR1022308.contigs.RAST.CDS.1030 or ERR1022308.contigs.RAST.CDS.3387 or ERR1022308.contigs.RAST.CDS.5275 or ERR1022308.contigs.RAST.CDS.4922 or ERR1022308.contigs.RAST.CDS.3419. MetaNetX MNXR68191.
- 8-methyl-nonanoyl-ACP + proton + Malonyl-[acyl-carrier protein] => 10-methyl-3-oxo-undecanoyl-ACP + acyl carrier protein + Carbon dioxide in the cytoplasm. 8-methyl-nonanoyl-ACPmalonyl-[acyl-carrier-protein] C-acyltransferase (decarboxylating) (EC 2.3.1.41), encoded by ERR1022308.contigs.RAST.CDS.1029 and ERR1022308.contigs.RAST.CDS.1034. MetaNetX MNXR47571.
- 10-methyl-3-oxo-undecanoyl-ACP + proton + Nicotinamide adenine dinucleotide phosphate - reduced <=> 10-methyl-3-hydroxy-undecanoyl-ACP + Nicotinamide adenine dinucleotide phosphate in the cytoplasm. 10-methyl-3-oxo-undecanoyl-ACPNADP+ oxidoreductase (EC 1.1.1.100), encoded by ERR1022308.contigs.RAST.CDS.3387 or ERR1022308.contigs.RAST.CDS.1030 or ERR1022308.contigs.RAST.CDS.3419 or ERR1022308.contigs.RAST.CDS.5275 or ERR1022308.contigs.RAST.CDS.4922 or ERR1022308.contigs.RAST.CDS.4798 or ERR1022308.contigs.RAST.CDS.4895. MetaNetX MNXR27696.
- ATP + Coenzyme A + tetradecanoate (n-C14:0) => AMP + Diphosphate + Tetradecanoyl-CoA (n-C14:0CoA) in the cytoplasm. Fatty-Acid- Coenzyme A Ligase (Tetradecanoate) (EC 6.2.1.3), encoded by ERR1022308.contigs.RAST.CDS.2957.
- ATP + Coenzyme A + Hexadecanoate (n-C16:0) => AMP + Palmitoyl-CoA (n-C16:0CoA) + Diphosphate in the cytoplasm. C160 Fatty Acid Activation (EC 6.2.1.3), encoded by ERR1022308.contigs.RAST.CDS.2957.
- ATP + Coenzyme A + Hexadecenoate (n-C16:1) <=> AMP + Hexadecenoyl-CoA (n-C16:1CoA) + Diphosphate in the cytoplasm. Fatty-Acid- Coenzyme A Ligase (Hexadecenoate), encoded by ERR1022308.contigs.RAST.CDS.2957. MetaNetX MNXR99156.
- ATP + Coenzyme A + octadecanoate (n-C18:0) => AMP + Diphosphate + Stearoyl-CoA (n-C18:0CoA) in the cytoplasm. C180 Fatty Acid Activation (EC 6.2.1.3), encoded by ERR1022308.contigs.RAST.CDS.2957.
- ATP + Coenzyme A + octadecenoate (n-C18:1) => AMP + Octadecenoyl-CoA (n-C18:1CoA) + Diphosphate in the cytoplasm. C181 Fatty Acid Activation (EC 6.2.1.3), encoded by ERR1022308.contigs.RAST.CDS.2957.
- ATP + Coenzyme A + Fatty acid (Anteiso-C15:0) <=> fa4coa,Anteiso-C15:0 CoA Anteisopentadecanoyl-CoA + AMP + Diphosphate in the cytoplasm. fatty-acid--CoA ligase (ANTEISO15) (EC 6.2.1.3), encoded by ERR1022308.contigs.RAST.CDS.2957. MetaNetX MNXR27602.
- ATP + Coenzyme A + Fatty acid (Anteiso-C17:0) <=> fa12coa,Anteiso-C17:0 CoA Anteisoheptadecanoyl-CoA + AMP + Diphosphate in the cytoplasm. fatty-acid--CoA ligase (ANTEISO17) (EC 6.2.1.3), encoded by ERR1022308.contigs.RAST.CDS.2957. MetaNetX MNXR27605.
- ATP + Coenzyme A + Fatty acid (Iso-C14:0) <=> AMP + fa1coa,Iso-C14:0 CoA Isotetradecanoyl-CoA + Diphosphate in the cytoplasm. fatty-acid--CoA ligase (ISO14) (EC 6.2.1.3), encoded by ERR1022308.contigs.RAST.CDS.2957. MetaNetX MNXR27601.
- ATP + Coenzyme A + Fatty acid (Iso-C15:0) <=> AMP + fa3coa,Iso-C15:0 CoA Isopentadecanoyl-CoA + Diphosphate in the cytoplasm. fatty-acid--CoA ligase (ISO15) (EC 6.2.1.3), encoded by ERR1022308.contigs.RAST.CDS.2957. MetaNetX MNXR27603.
- ATP + Coenzyme A + Fatty acid (iso-C16:0) <=> AMP + fa6coa,Iso-C16:0 CoA Isohexadecanoyl-CoA + Diphosphate in the cytoplasm. fatty-acid--CoA ligase (ISO16) (EC 6.2.1.3), encoded by ERR1022308.contigs.RAST.CDS.2957. MetaNetX MNXR27604.
- ATP + Coenzyme A + Fatty acid (Iso-C17:0) <=> AMP + fa11coa, Iso-C17:0 CoA Isoheptadecanoyl-CoA + Diphosphate in the cytoplasm. fatty-acid--CoA ligase (ISO17) (EC 6.2.1.3), encoded by ERR1022308.contigs.RAST.CDS.2957. MetaNetX MNXR27606.
- Acetyl-ACP + proton + Malonyl-[acyl-carrier protein] => acyl carrier protein + Acetoacetyl-ACP + Carbon dioxide in the cytoplasm. beta-ketoacyl-ACP synthase (EC 2.3.1.41), encoded by ERR1022308.contigs.RAST.CDS.1029 and ERR1022308.contigs.RAST.CDS.1034. MetaNetX MNXR83172.
- Acetoacetyl-ACP + proton + Nicotinamide adenine dinucleotide phosphate - reduced <=> (3R)-3-Hydroxyacyl-[acyl-carrier protein] + Nicotinamide adenine dinucleotide phosphate in the cytoplasm. 3-oxoacyl-[acyl-carrier-protein] reductase (n-C4:0) (EC 1.1.1.100), encoded by ERR1022308.contigs.RAST.CDS.4798 or ERR1022308.contigs.RAST.CDS.4895 or ERR1022308.contigs.RAST.CDS.3387 or ERR1022308.contigs.RAST.CDS.1030 or ERR1022308.contigs.RAST.CDS.5275 or ERR1022308.contigs.RAST.CDS.3419 or ERR1022308.contigs.RAST.CDS.4922. MetaNetX MNXR74285.

Genes: ERR1022308.contigs.RAST.CDS.4798, ERR1022308.contigs.RAST.CDS.4895, ERR1022308.contigs.RAST.CDS.3387, ERR1022308.contigs.RAST.CDS.1030, ERR1022308.contigs.RAST.CDS.3419, ERR1022308.contigs.RAST.CDS.5275, ERR1022308.contigs.RAST.CDS.4922, ERR1022308.contigs.RAST.CDS.1034, ERR1022308.contigs.RAST.CDS.1029, ERR1022308.contigs.RAST.CDS.2957

Subsystem: Fatty acid synthesis